Pathway: Phenylalanine metabolism - Lacinutrix neustonica
KEGG pathway lnu00360
Organism: Lacinutrix neustonica (Prokaryotes > Bacteria > Bacteroidota > Lacinutrix)
The steps and any description are KEGG's general ones. This genome's genes are matched to them by orthology.
Class: Metabolism > Amino acid metabolism

Reactions
Phenylacetyl-CoA => 2-(1,2-Epoxy-1,2-dihydrophenyl)acetyl-CoA. Phenylacetyl-CoA + Oxygen + NADPH + H+ <=> 2-(1,2-Epoxy-1,2-dihydrophenyl)acetyl-CoA + H2O + NADP+ (R09838, EC 1.14.13.149). Catalysed by ring-1,2-phenylacetyl-CoA epoxidase subunit PaaB: paaB (N7U66_17590).
(3S)-3-Hydroxyadipyl-CoA => 3-Oxoadipyl-CoA. (3S)-3-Hydroxyadipyl-CoA + NAD+ <=> 3-Oxoadipyl-CoA + NADH + H+ (R06941, EC 1.1.1.157). Catalysed by 3-hydroxybutyryl-CoA dehydrogenase: N7U66_20245.
Phenylacetyl-CoA => Phenylacetic acid. Phenylacetyl-CoA + H2O <=> Phenylacetic acid + CoA (R09840, EC 3.1.2.-). Catalysed by acyl-CoA thioesterase: N7U66_17625.
Phenylpyruvate <=> L-Phenylalanine. L-Phenylalanine + 2-Oxoglutarate <=> Phenylpyruvate + L-Glutamate (R00694, EC 2.6.1.1). Catalysed by aspartate aminotransferase: N7U66_09385, N7U66_15795.
D-Phenylalanine => Phenylpyruvate. D-Phenylalanine + H2O + Quinone <=> Phenylpyruvate + Ammonia + Hydroquinone (R01374, EC 1.4.5.1). Catalysed by D-amino-acid dehydrogenase: N7U66_14980.
Phenylpyruvate => 2-Hydroxyphenylacetate. Phenylpyruvate + Oxygen <=> 2-Hydroxyphenylacetate + CO2 (R01372, EC 1.13.11.27). Catalysed by 4-hydroxyphenylpyruvate dioxygenase: hppD (N7U66_11195).
L-Phenylalanine => L-Tyrosine. Tetrahydrobiopterin + L-Phenylalanine + Oxygen <=> Dihydrobiopterin + L-Tyrosine + H2O (R01795, EC 1.14.16.1). Catalysed by phenylalanine-4-hydroxylase: N7U66_17570.
